Organism: Vigna angularis var. angularis. Proteins placed by automatic annotation (unreviewed entries).

Sub-pathway: 2-hydroxy-3-oxobutyl phosphate from D-ribulose 5-phosphate
Step 1 of 1: 3,4-dihydroxy-2-butanone-4-phosphate synthase (EC 4.1.99.12). Genes: Vigan.01G089800 (VIGAN_01089800, A0A0S3QYT7)
  D-ribulose 5-phosphate = (2S)-2-hydroxy-3-oxobutyl phosphate + formate + H(+) [RHEA:18457]

Sub-pathway: 5-amino-6-(D-ribitylamino)uracil from GTP
Step 1 of 4: GTP cyclohydrolase II (EC 3.5.4.25). Genes: Vigan.01G150800 (VIGAN_01150800, A0A0S3R031), Vigan.05G022300 (VIGAN_05022300, A0A0S3S250), Vigan.07G054200 (VIGAN_07054200, A0A0S3SGC1)
  GTP + 4 H2O = 2,5-diamino-6-hydroxy-4-(5-phosphoribosylamino)-pyrimidine + formate + 2 phosphate + 3 H(+) [RHEA:23704]
Step 3 of 4. Genes: Vigan.04G068200 (VIGAN_04068200, A0A0S3RSF8)
  5-amino-6-(5-phospho-D-ribosylamino)uracil + H2O = 5,6-diaminouracil + D-ribose 5-phosphate [RHEA:55020]
  2,5-diamino-6-hydroxy-4-(5-phosphoribosylamino)-pyrimidine + H2O = 2,5,6-triamino-4-hydroxypyrimidine + D-ribose 5-phosphate [RHEA:23436]

Sub-pathway: riboflavin from 2-hydroxy-3-oxobutyl phosphate and 5-amino-6-(D-ribitylamino)uracil
Step 1 of 2: 6,7-dimethyl-8-ribityllumazine synthase (EC 2.5.1.78). Genes: Vigan.01G178900 (VIGAN_01178900, A0A0S3R0R2)
  (2S)-2-hydroxy-3-oxobutyl phosphate + 5-amino-6-(D-ribitylamino)uracil = 6,7-dimethyl-8-(1-D-ribityl)lumazine + phosphate + 2 H2O + H(+) [RHEA:26152]

Not placed at a step:
Other members. Genes: Vigan.09G152700 (VIGAN_09152700, A0A0S3SYS8)

Pathway: riboflavin biosynthesis (cofactor biosynthesis) in Vigna angularis var. angularis.
